Protein modification > phosphorylation > protein kinase (TLK)
Schrenkiella parvula, MapMan bin assignment (PLAZA 5.0)

Identifier: 18.4.20
Parent bin: Protein modification > phosphorylation

Genes assigned to this bin (1):
- Sp6g23590
